# Cell cycle organisation > mitosis and meiosis > metaphase to anaphase transition > Anaphase-Promoting Complex/Cyclosome (APC/C)-dependent ubiquitination > APC/C E3 ubiquitin protein ligase complex > platform subcomplex > component APC5

Organism: Allium sativum
Source: MapMan bin assignment (PLAZA 5.0)

Genes assigned to this bin (2):
- Asa1G01049
- Asa3G02341

Identifier: 13.3.3.1.1.1.3
Parent bin: Cell cycle organisation > mitosis and meiosis > metaphase to anaphase transition > Anaphase-Promoting Complex/Cyclosome (APC/C)-dependent ubiquitination > APC/C E3 ubiquitin protein ligase complex > platform subcomplex
